One subsystem of AGORA2 Ralstonia insidiosa FC1138, a genome-scale metabolic model of Ralstonia insidiosa FC1138, version 2.01: 10 reactions and 28 genes.

- Acetoacetate + ATP + Coenzyme A => Acetoacetyl-CoA + AMP + Diphosphate in the cytosol. Acetoacetyl Coenzyme A:Acetate Coa-Transferase (EC 6.2.1.16), encoded by ACS15_RS03885 or ((ACS15_RS06620 or ACS15_RS04225 or ACS15_RS20800 or ACS15_RS18220 or ACS15_RS15015 or ACS15_RS00840 or ACS15_RS04625 or ACS15_RS26930 or ACS15_RS06400 or ACS15_RS02110 or ACS15_RS02640) and unknown gene).
- Succinyl-CoA <=> (R)-methylmalonyl-CoA(5-) in the cytosol. Methylmalonyl-CoA mutase (EC 5.4.99.2), encoded by ACS15_RS00645.
- ATP + Coenzyme A + Propionate => ADP + hydrogenphosphate + Propanoyl-CoA in the cytosol. Acetate Coenzyme A Ligase (ADP-Forming) (EC 6.2.1.13), encoded by ACS15_RS06110 and (ACS15_RS26900 or ACS15_RS19165 or ACS15_RS26035 or ACS15_RS05835).
- Water + Oxaloacetate + Propanoyl-CoA => 2-methylcitrate(3-) + Coenzyme A + proton in the cytosol. 2-Methylcitrate Synthase (EC 2.3.3.5), encoded by ACS15_RS17475 or ACS15_RS26170.
- 2-methylcitrate(3-) => (Z)-but-2-ene-1,2,3-tricarboxylate + Water in the cytosol. 2-methylcitrate dehydratase (EC 4.2.1.79), encoded by ACS15_RS05585 or ACS15_RS26165.
- (Z)-but-2-ene-1,2,3-tricarboxylate + Water <=> (2S,3R)-3-hydroxybutane-1,2,3-tricarboxylate in the cytosol. 2-Methylisocitrate Dehydratase (EC 4.2.1.99), encoded by ACS15_RS05580.
- (2S,3R)-3-hydroxybutane-1,2,3-tricarboxylate <=> Pyruvate + Succinate in the cytosol. methylisocitrate lyase (EC 4.1.3.30), encoded by ACS15_RS05595 or ACS15_RS26175 or ACS15_RS22710.
- hydrogenphosphate + Propanoyl-CoA => Coenzyme A + Propanoyl phosphate in the cytosol. Phosphate acetyltransferase (EC 2.3.1.8), encoded by ACS15_RS21660.
- ADP + Propanoyl phosphate <=> ATP + Propionate in the cytosol. Propionate kinase (EC 2.7.2.1), encoded by ACS15_RS21655.
- ATP + Coenzyme A + Propionate => AMP + Propanoyl-CoA + Diphosphate in the cytosol. Acetyl Coenzyme A Synthase (Propionate) (EC 6.2.1.17), encoded by ACS15_RS06110.

Genes: ACS15_RS03885, ACS15_RS06620, ACS15_RS04225, ACS15_RS20800, ACS15_RS18220, ACS15_RS15015, ACS15_RS00840, ACS15_RS04625, ACS15_RS26930, ACS15_RS06400, ACS15_RS02110, ACS15_RS02640, ACS15_RS06110, ACS15_RS26900, ACS15_RS19165, ACS15_RS26035, ACS15_RS05835, ACS15_RS05585, ACS15_RS26165, ACS15_RS05595, ACS15_RS26175, ACS15_RS22710, ACS15_RS17475, ACS15_RS26170, ACS15_RS05580, ACS15_RS00645, ACS15_RS21655, ACS15_RS21660

Subsystem: Propanoate metabolism